Complex: Predicted complex GCLM-MTPN-RCC2
Organism: Homo sapiens
Complex Portal accession: CPX-11056

Components:
GCLM (Glutamate--cysteine ligase regulatory subunit, UniProt P48507)
MTPN (Myotrophin, UniProt P58546)
RCC2 (Protein RCC2, UniProt Q9P258)

hu.MAP: huMAP3_14769.1
Evidence: machine learning method evidence used in automatic assertion (ECO:0008004)